Organism: Homo sapiens

Predicted complexes listed under this subunit:
- RAD21, STAG2, SMC1B, STAG1, CDCA5, [this subunit] [hu.MAP]
- RAD21, WAPL, STAG2, SMC1B, STAG1, CDCA5, [this subunit] [hu.MAP]

Subunit: SMC3